Follicle stimulating hormone (FSH) signaling
Organism: Equus caballus. WikiPathways WP2035.
This pathway was inferred from Homo sapiens pathway WP2035.gpml (WP2035_r141726) with a 93.0% conversion rate.
Classified as: gonadtroph; follicle-stimulating hormone signaling pathway; granulosa cell

The Follicle Stimulating Hormone (FSH) is an anterior pituitary gonadotropin belonging to the family of glycoprotein hormones that includes thyroid stimulating hormone (TSH), Leutinizing Hormone (LH) and Chorionic Gonadotropin. FSH controls the growth and maturation of follicles in the females and spermatogenesis in males. FSH is a heterodimer and shares a common alpha sub-unit with the other glycoprotein hormones in its family and has a specific beta subunit that confers receptor specificity and biological activity to the hormone. FSH acts through the FSH receptor (FSHR), a G protein coupled receptor  that is expressed exclusively on the granulosa cells of ovaries and Sertoli cells of the testis  in humans. FSH signaling involves activation of adenylyl cyclase activity and the increased production of cAMP. This activates the cAMP dependent protein kinases such as PKA, PKB and PKC that, in turn, lead to the phosphorylation of specific transcription factors such as cAMP response element binding protein (CREB) and Forkhead box protein O1 (FOXO1). In addition to activation of PI3K/Akt module, PKA also induces p38 mapk which, in turn, controls other kinase cascades. Activated Akt also induces the mTOR axis that stimulates mRNA translation by phosphorylating p70 S6 kinase and, consequently, the 40 S ribosomal protein S6 that results in the activation of eukaryotic initiation factor (eIF) 4E. It also indirectly aids in the activation of extracellular signal-regulated protein kinases (ERKs). FSH induces important genes required for steroidogenesis as well as growth and maturation of germ cells. The important target genes include aromatase (CYP19A1), the lutenizing hormone receptor (LHR) and the vascular endothelial growth factor (VEGF).

Please access this pathway at NetSlim database.
If you use this pathway, please cite following paper: Telikicherla, D., Ambekar, A., Palapetta, S. M., Dwivedi, S. B., Raju, R., Sharma, J., Prasad, T. S. K., Ramachandra, Y. L., Mohan, S. S., Maharudraiah, J., Mukherjee, S. and Pandey, A. (2011). A comprehensive curated resource for Follicle Stimulating Hormone signaling. BMC Research Notes. 4, 408.

Steps of the pathway (the order is not curated; it follows the arrows of the diagram):
1. FSHR {P} leads to TSC2 {P} (dashed line)
2. TSC2 {P} leads to RHEB (dashed line)
3. RHEB leads to AKT1 {P} (dashed line)
4. AKT1 {P} leads to FOXO1 {P} (dashed line)
5. AKT1 {P} leads to MTOR {P} (dashed line)
6. MTOR {P} leads to RPS6KB2 {P} + RPS6KB1 {DeP} (dashed line)
7. MTOR {P} leads to SGK1 {P} (dashed line)
8. MTOR {P} leads to EIF4EBP1 {P} (dashed line)
9. RPS6KB2 {P} leads to RPS6 {P} (dashed line)
10. FSHR leads to APPL1
11. FSHR leads to SRC {P} (dashed line)
12. FSHR leads to PRKACA (dashed line)
13. SRC {P} leads to RAF1 {P} (dashed line)
14. RAF1 {P} leads to MAPK3 {P} (dashed line)
15. PRKACA leads to HIST3H3 {P}
16. PRKACA leads to MAPK14 {P} (dashed line)
17. PRKACA leads to CREB1 {P} (dashed line)
18. CREB1 {P} -> CYP19A1 RNA (transcription/translation)
19. CREB1 {P} -> AREG RNA (transcription/translation)
20. CREB1 {P} -> BDNF RNA (transcription/translation)
21. CYP19A1 RNA leads to Steroidogenesis (dashed line)
22. GRK6 leads to FSHR {P}
23. RPS6KB1 {DeP} leads to RPS6 {P} (dashed line)
24. MAPK1 {P} leads to PRKCA (dashed line)

Also drawn, without a connecting line: CGA

Gene products (27): MAPK1, FSHB, FSHR, CGA, MAPK3, AKT1, RPS6, TSC2, CREB1, HIST3H3, RPS6KB1, FOXO1, MAPK14, GRK6, RPS6KB2, RAF1, EIF4EBP1, SRC, SGK1, MTOR, APPL1, PRKCA, CYP19A1, PRKACA, BDNF, RHEB, AREG

Diagram labels: Legend; Protein; mRNA; Enzyme complex; Protein-protein interaction; Leads to through unknown mechanism; Positive regulation of gene expression; Phosphorylation; Induced catalysis; Induced activation
References:
- Telikicherla, D. et al. (2011) A comprehensive curated resource for Follicle Stimulating Hormone signaling. BMC Research Notes. 4, 408.. PMID 21996254